Glycolysis / Gluconeogenesis in Actinopolyspora mortivallis DSM 44261 HS 1
Subsystem of EMBL GEMs Actinopolyspora mortivallis DSM 44261 HS 1, a genome-scale metabolic model of Actinopolyspora mortivallis DSM 44261 HS 1. It holds 16 reactions and 23 genes.
The model file names no subsystems; reactions are grouped by the subsystem or pathway that their identifiers have in BiGG, VMH, KEGG or MetaCyc, so a group may be only a fragment of its pathway.

reaction | equation | compartment | EC | gene rule | PMID
ALCD2y: Alcohol dehydrogenase (ethanol, NADP) | Ethanol + Nicotinamide adenine dinucleotide phosphate ⇌ Acetaldehyde + H+ + Nicotinamide adenine dinucleotide phosphate - reduced | cytosol | 1.1.1.1, 1.1.1.184, 1.1.1.2 | WP_019854026.1 | -
ENO: Enolase | D-Glycerate 2-phosphate ⇌ H2O + Phosphoenolpyruvate | cytosol | 4.2.1.11 | WP_019853054.1 | -
PYK: Pyruvate kinase | ADP + H+ + Phosphoenolpyruvate → ATP + Pyruvate | cytosol | 2.7.1.40 | WP_084792104.1 | -
PDH: Pyruvate dehydrogenase | Coenzyme A + Nicotinamide adenine dinucleotide + Pyruvate → Acetyl-CoA + CO2 + Nicotinamide adenine dinucleotide - reduced | cytosol | 2.3.1.12 | WP_019854494.1 and WP_019856279.1 and WP_026449076.1 | -
G6PI3: Glucose 6 phosphate isomerase | Beta D glucose 6 phosphate ⇌ D-Fructose 6-phosphate | cytosol | 5.3.1.9 | WP_019853740.1 | -
PFK: Phosphofructokinase | ATP + D-Fructose 6-phosphate → ADP + D-Fructose 1,6-bisphosphate + H+ | cytosol | 2.7.1.11 | WP_019853817.1 | -
FBP: Fructose-bisphosphatase | D-Fructose 1,6-bisphosphate + H2O → D-Fructose 6-phosphate + Phosphate | cytosol | 3.1.3.11 | WP_019853146.1 or WP_019855425.1 | -
PGI: Glucose-6-phosphate isomerase | D-Glucose 6-phosphate ⇌ D-Fructose 6-phosphate | cytosol | 5.3.1.9 | WP_019853740.1 | -
GCCc: Glycine-cleavage complex | Nicotinamide adenine dinucleotide + Dihydrolipolprotein → H+ + Nicotinamide adenine dinucleotide - reduced + Lipoylprotein | cytosol | 1.8.1.4 | WP_026449076.1 or (WP_019853995.1 and WP_026449256.1) | -
GLCP: Glycogen phosphorylase | Glycogen + Phosphate → D-Glucose 1-phosphate | cytosol | - | WP_026449207.1 | -
HEX1: Hexokinase (D-glucose:ATP) | ATP + D-Glucose → ADP + D-Glucose 6-phosphate + H+ | cytosol | 2.7.1.2 | WP_019854339.1 or WP_019854588.1 | -
PEPCK_re: PEPCK re | GTP + Oxaloacetate → CO2 + GDP + Phosphoenolpyruvate | cytosol | 4.1.1.32 | WP_019856289.1 | -
PGM: Phosphoglycerate mutase | D-Glycerate 2-phosphate ⇌ 3-Phospho-D-glycerate | cytosol | 5.4.2.12 | WP_019852663.1 or WP_019854957.1 or WP_019855056.1 or WP_026448843.1 | -
PGK: Phosphoglycerate kinase | 3-Phospho-D-glycerate + ATP ⇌ 3-Phospho-D-glyceroyl phosphate + ADP | cytosol | 2.7.2.3 | WP_019853712.1 | -
GAPD: Glyceraldehyde-3-phosphate dehydrogenase | Glyceraldehyde 3-phosphate + Nicotinamide adenine dinucleotide + Phosphate ⇌ 3-Phospho-D-glyceroyl phosphate + H+ + Nicotinamide adenine dinucleotide - reduced | cytosol | 1.2.1.59 | WP_019853711.1 | -
TPI: Triose-phosphate isomerase | Dihydroxyacetone phosphate ⇌ Glyceraldehyde 3-phosphate | cytosol | 5.3.1.1 | WP_019853713.1 | -